NAD(+) biosynthesis in Bradyrhizobium forestalis

Class: Cofactor biosynthesis. Proteins placed by automatic annotation (unreviewed entries).

Sub-pathway: iminoaspartate from L-aspartate (dehydrogenase route)
Step 1 of 1: aspartate dehydrogenase (EC 1.4.1.21). Genes: nadX (CVM73_27195, A0A2M8R334)
  L-aspartate + NADP(+) + H2O = oxaloacetate + NH4(+) + NADPH + H(+) [RHEA:11784]
  L-aspartate + NAD(+) + H2O = oxaloacetate + NH4(+) + NADH + H(+) [RHEA:11788]

Sub-pathway: iminoaspartate from L-aspartate (oxidase route)
Step 1 of 1: L-aspartate oxidase (EC 1.4.3.16). Genes: CVM73_34865 (A0A2M8QYQ5)
  L-aspartate + O2 = iminosuccinate + H2O2 [RHEA:25876]

Sub-pathway: nicotinate D-ribonucleotide from nicotinate
Step 1 of 1: nicotinate phosphoribosyltransferase (EC 6.3.4.21). Genes: pncB (CVM73_08485, A0A2M8RCP9)
  5-phospho-alpha-D-ribose 1-diphosphate + nicotinate + ATP + H2O = nicotinate beta-D-ribonucleotide + ADP + phosphate + diphosphate [RHEA:36163]

Sub-pathway: quinolinate from L-kynurenine
Step 2 of 3: kynureninase (EC 3.7.1.3). Genes: kynU (CVM73_25535, A0A2M8R418)
  3-hydroxy-L-kynurenine + H2O = 3-hydroxyanthranilate + L-alanine + H(+) [RHEA:25143]
  L-kynurenine + H2O = anthranilate + L-alanine + H(+) [RHEA:16813]

Sub-pathway: quinolinate from iminoaspartate
Step 1 of 1: quinolinate synthase (EC 2.5.1.72). Genes: nadA (CVM73_34870, A0A2M8QYL0)
  iminosuccinate + dihydroxyacetone phosphate = quinolinate + phosphate + 2 H2O + H(+) [RHEA:25888]

Sub-pathway: nicotinate D-ribonucleotide from quinolinate
Step 1 of 1: nicotinate-nucleotide diphosphorylase (carboxylating) (EC 2.4.2.19). Genes: nadC (CVM73_34860, A0A2M8QYK7)
  nicotinate beta-D-ribonucleotide + CO2 + diphosphate = quinolinate + 5-phospho-alpha-D-ribose 1-diphosphate + 2 H(+) [RHEA:12733]

Sub-pathway: deamido-NAD(+) from nicotinate D-ribonucleotide
Step 1 of 1: nicotinate-nucleotide adenylyltransferase (EC 2.7.7.18). Genes: nadD (CVM73_35700, A0A2M8QYD0)
  nicotinate beta-D-ribonucleotide + ATP + H(+) = deamido-NAD(+) + diphosphate [RHEA:22860]

Sub-pathway: NAD(+) from deamido-NAD(+) (L-Gln route)
Step 1 of 1: NAD(+) synthase (glutamine-hydrolyzing) (EC 6.3.5.1). Genes: nadE (CVM73_09480, A0A2M8RBU7), nadE (CVM73_03135, A0A2M8RG74)
  deamido-NAD(+) + L-glutamine + ATP + H2O = L-glutamate + AMP + diphosphate + NAD(+) + H(+) [RHEA:24384]
